# miR-221-3p/222-3p (seed GCUACAU)

Organism: Mus musculus
Source: TargetScanHuman 8.0
Method: default predictions from seed matches in 3' UTRs; a lower score predicts stronger repression; sites lie in this species' sequence aligned to the human 3' UTR, and genes are matched by the human symbol

Members: mmu-miR-1928 AGCUACAUUGCCAGCUC; mmu-miR-221-3p AGCUACAUUGUCUGCUGGGUUUC; mmu-miR-222-3p AGCUACAUCUGGCUACUGGGU

Cumulative weighted context++ score -0.4 or lower (45):
Irf2 Mylip Nsmce4a Crk Paip1 Ppp3r1 Fos Plekha2 Sncb Ntf3 Crebzf Hectd2 Dcun1d1 Eif3j1 Megf9 Rfx7 Nap1l5 Midn Zfp385a Paip2 Rbm24 Atpaf1 Gabra1 Clvs2 Kit
Sun2 Bicdl1 Brwd3 Ammecr1 Nectin1 Ddit4 C3orf70 Vapb Etv3 Atosa Asph Cdkn1b Irx5 Cdk19 Tmcc1 Btg2 Dcaf12 Eif5a2 Casz1 Pdcd10

Score from -0.4 to -0.2 (139):
- Agfg1 (ArfGAP with FG repeats 1)
- Agfg2 (ArfGAP with FG repeats 2)
- Angptl2 (angiopoietin-like 2)
- Ap3m1 (adaptor-related protein complex 3, mu 1 subunit)
- Atad2b (ATPase family, AAA domain containing 2B)
- Atp1b1 (ATPase, Na+/K+ transporting, beta 1 polypeptide)
- Baz2b (bromodomain adjacent to zinc finger domain, 2B)
- Bbc3 (BCL2 binding component 3)
- Bmf (BCL2 modifying factor)
- C11orf87
- C16orf45
- C2cd2 (C2 calcium-dependent domain containing 2)
- Canx (calnexin)
- Cbfb (core binding factor beta)
- Cbl (Cbl proto-oncogene)
- Cd4 (CD4 antigen)
- Cdh2 (cadherin 2)
- Cdkn1c (cyclin dependent kinase inhibitor 1C)
- Chd2 (chromodomain helicase DNA binding protein 2)
- Chd7 (chromodomain helicase DNA binding protein 7)
- Chsy1 (chondroitin sulfate synthase 1)
- Cpne8 (copine VIII)
- Ctcf (CCCTC-binding factor)
- Dbnl (drebrin-like)
- Dhx36 (DEAH-box helicase 36)
- Dkk2 (dickkopf WNT signaling pathway inhibitor 2)
- Dmrt3 (doublesex and mab-3 related transcription factor 3)
- Dnajc14 (DnaJ heat shock protein family (Hsp40) member C14)
- Dpp8 (dipeptidylpeptidase 8)
- E2f2 (E2F transcription factor 2)
- Emx2 (empty spiracles homeobox 2)
- Esr1 (estrogen receptor 1 (alpha))
- Ets1 (Ets proto-oncogene 1, transcription factor)
- Fbxo28 (F-box protein 28)
- Fgf14 (fibroblast growth factor 14)
- FLJ00388
- Fmr1 (fragile X messenger ribonucleoprotein 1)
- Foxn2 (forkhead box N2)
- Gnai3 (G protein subunit alpha i3)
- Gpm6a (glycoprotein m6a)
- H3f3a (H3.3 histone A)
- Hipk1 (homeodomain interacting protein kinase 1)
- Hmbox1 (homeobox containing 1)
- Hnrnpa3 (heterogeneous nuclear ribonucleoprotein A3)
- Ikzf4 (IKAROS family zinc finger 4)
- Il1rapl1 (interleukin 1 receptor accessory protein-like 1)
- Ipo7 (importin 7)
- Itgb8 (integrin beta 8)
- Khdrbs2 (KH domain containing, RNA binding, signal transduction associated 2)
- KIAA0368
- Kif16b (kinesin family member 16B)
- Klf7 (Kruppel-like transcription factor 7 (ubiquitous))
- Lhx8 (LIM homeobox protein 8)
- Lmx1a (LIM homeobox transcription factor 1 alpha)
- Lrfn2 (leucine rich repeat and fibronectin type III domain containing 2)
- Marcks (myristoylated alanine rich protein kinase C substrate)
- Mex3a (mex3 RNA binding family member A)
- Mia3 (MIA SH3 domain ER export factor 3)
- Mier3 (MIER family member 3)
- Msl1 (male specific lethal 1)
- Msl2 (MSL complex subunit 2)
- Nfyb (nuclear transcription factor-Y beta)
- Nlk (nemo like kinase)
- Nrg1 (neuregulin 1)
- Nrk (Nik related kinase)
- Pbx3 (pre B cell leukemia homeobox 3)
- Pcdha1 (protocadherin alpha 1)
- Pcdha10 (protocadherin alpha 10)
- Pcdha11 (protocadherin alpha 11)
- Pcdha12 (protocadherin alpha 12)
- Pcdha2 (protocadherin alpha 2)
- Pcdha3 (protocadherin alpha 3)
- Pcdha4 (protocadherin alpha 4)
- Pcdha5 (protocadherin alpha 5)
- Pcdha6 (protocadherin alpha 6)
- Pcdha7 (protocadherin alpha 7)
- Pcdha8 (protocadherin alpha 8)
- Pcdha9 (protocadherin alpha 9)
- Pcdhac1 (protocadherin alpha subfamily C, 1)
- Pcdhac2 (protocadherin alpha subfamily C, 2)
- Pde3a (phosphodiesterase 3A, cGMP inhibited)
- Pdgfa (platelet derived growth factor, alpha)
- Phf12 (PHD finger protein 12)
- Phf2 (PHD finger protein 2)
- Plcl2 (phospholipase C-like 2)
- Plppr1 (phospholipid phosphatase related 1)
- Pogz (pogo transposable element with ZNF domain)
- Ppp2r2a (protein phosphatase 2, regulatory subunit B, alpha)
- Ppp6c (protein phosphatase 6, catalytic subunit)
- Psmb5 (proteasome (prosome, macropain) subunit, beta type 5)
- Pts (6-pyruvoyl-tetrahydropterin synthase)
- Rab1a (RAB1A, member RAS oncogene family)
- Ralgapa1 (Ral GTPase activating protein, alpha subunit 1)
- Rev1 (REV1, DNA directed polymerase)
- Rev3l (REV3 like, DNA directed polymerase zeta catalytic subunit)
- Rims3 (regulating synaptic membrane exocytosis 3)
- Rnps1 (RNA binding protein with serine rich domain 1)
- S100pbp (S100P binding protein)
- Sbk1 (SH3-binding kinase 1)
- SCD5
- Sec23ip (Sec23 interacting protein)
- Sec62 (SEC62 homolog, preprotein translocation)
- Sema6d (sema domain, transmembrane domain (TM), and cytoplasmic domain, (semaphorin) 6D)
- Sh3bp4 (SH3-domain binding protein 4)
- Slc25a37 (solute carrier family 25, member 37)
- Slc4a4 (solute carrier family 4 (anion exchanger), member 4)
- Slitrk5 (SLIT and NTRK-like family, member 5)
- Sox1 (SRY (sex determining region Y)-box 1)
- Srsf10 (serine and arginine-rich splicing factor 10)
- St8sia1 (ST8 alpha-N-acetyl-neuraminide alpha-2,8-sialyltransferase 1)
- Stmn1 (stathmin 1)
- Styx (serine/threonine/tyrosine interaction protein)
- Taok1 (TAO kinase 1)
- Tasor (transcription activation suppressor)
- Tbx15 (T-box 15)
- Tcf7l2 (transcription factor 7 like 2, T cell specific, HMG box)
- Tiparp (TCDD-inducible poly(ADP-ribose) polymerase)
- Tlnrd1 (talin rod domain containing 1)
- Tox (thymocyte selection-associated high mobility group box)
- TP53BP2
- Trabd2b (TraB domain containing 2B)
- Trps1 (transcriptional repressor GATA binding 1)
- Tsc22d3 (TSC22 domain family, member 3)
- Ube2g1 (ubiquitin-conjugating enzyme E2G 1)
- Ube2n (ubiquitin-conjugating enzyme E2N)
- Vash1 (vasohibin 1)
- Vezf1 (vascular endothelial zinc finger 1)
- Wdr37 (WD repeat domain 37)
- Wdr47 (WD repeat domain 47)
- Wls (wntless WNT ligand secretion mediator)
- Wnk3 (WNK lysine deficient protein kinase 3)
- Xkr4 (XK related 4)
- Ywhag (tyrosine 3-monooxygenase/tryptophan 5-monooxygenase activation protein, gamma polypeptide)
- Zfand5 (zinc finger, AN1-type domain 5)
- Zfp36l2 (zinc finger protein 36, C3H type-like 2)
- Zfp618 (zinc finger protein 618)
- Zfp629 (zinc finger protein 629)
- Zfpm2 (zinc finger protein, multitype 2)
- Zmym2 (zinc finger, MYM-type 2)

Score weaker than -0.2, or not scored (176):
Aak1 Acvr2b Adam11 Agps Ajap1 Amigo1 Ankhd1 Ankib1 Ankrd52 Arf4 Arid1a Arid3b Arnt Atxn1 Atxn7 Axin2 Azi2 Bcl2l11 Bend4 Brwd1 Bysl Bzw1 C16orf52 C16orf92 C18orf25
Cacnb4 Camk1d Caprin2 Cc2d1b Ccdc171 Cd2ap Cdk8 Chd8 Cmtm4 Cnot2 Cpped1 Cttn Cxcr5 Dgkg Dgkh Dlg2 Dnaja2 Dnal1 Eif4e3 Elavl2 Elp4 Eml6 Erbb4 Ets2 Fam120a
Fam167a Fam53b Fat2 Fbn2 Fign Fndc3a Fnip2 Foxp1 Foxp2 Frrs1l Frs2 Fry Gab1 Galnt18 Gbx2 Ghr Gnai2 Gpbp1 Grm1 Hipk2 Hipk3 Hnrnpa0 Hoxa7 Igf2bp2 Igsf3
Insig1 Itgb3 Kansl1 KIAA1598 Kmt2c Kpna2 Ksr1 Lcor Lhfpl2 Lifr Lrrc14 Luc7l3 Magi1 Mapk10 Mapk6 Mark1 Meis1 Mllt6 Mon2 Myo10 Myt1l Naa25 Nanos1 Nbeal1 Ndfip1
Nfat5 Nfatc3 Nipal4 Nipbl Nnt Nova1 Nufip2 Oxa1l Pafah1b1 Pak1 Pdik1l Pdzrn4 Piezo2 Pkdcc Plekha6 Ppp1r15b Prkacb Prrg3 Prune1 Ptbp2 Ptbp3 Ptchd1 Ptgr3 Pura Qki
Rab3gap2 Ranbp2 Rfx3 Rgs17 Rnf44 RP11-766F14.2 Rph3a Rreb1 Rsbn1l Runx1t1 Runx2 Sesn3 Sh3pxd2b Shank2 Slc38a1 Slc6a1 Smarca5 Smndc1 Snx29 Socs1 Socs7 Sppl3 Spred2 Sptssa Srsf2
Srsf7 Stox2 Stx1b Tbc1d22b Tcf12 Tcf4 Thrb Timp3 Tle3 Tlk1 Tmf1 Tnrc6c Tor1aip1 Trpm3 Ube2j1 Ubn2 Uri1 Usp6nl Vgll4 Wasf2 Ythdc1 Zbtb37 Zbtb39 Zeb2 Zfhx3
Zfp652
